Organism: Chenopodium quinoa
Source: MapMan bin assignment (PLAZA 5.0)

Genes assigned to this bin (88):
- AUR62000311
- AUR62002702
- AUR62003119
- AUR62004411
- AUR62004415
- AUR62004902
- AUR62005736
- AUR62006150
- AUR62007485
- AUR62007938
- AUR62008370
- AUR62010755
- AUR62010821
- AUR62011775
- AUR62011795
- AUR62011926
- AUR62012478
- AUR62012739
- AUR62013751
- AUR62015063
- AUR62015815
- AUR62015908
- AUR62016230
- AUR62017056
- AUR62017958
- AUR62019339
- AUR62020288
- AUR62020314
- AUR62021729
- AUR62022617
- AUR62022621
- AUR62023044
- AUR62023400
- AUR62024046
- AUR62024618
- AUR62024642
- AUR62024943
- AUR62027582
- AUR62028825
- AUR62029580
- AUR62030160
- AUR62030260
- AUR62030596
- AUR62030836
- AUR62031604
- AUR62032241
- AUR62034455
- AUR62036235
- AUR62037715
- AUR62037832
- AUR62038238
- AUR62038804
- AUR62038851
- AUR62038863
- AUR62040434
- AUR62040662
- LOC110682067
- LOC110682343
- LOC110684199
- LOC110690718
- LOC110698105
- LOC110701089
- LOC110701898
- LOC110702616
- LOC110704656
- LOC110705289
- LOC110705651
- LOC110706383
- LOC110706462
- LOC110708224
- LOC110710397
- LOC110711488 (disease resistance protein At4g27190-like)
- LOC110713207
- LOC110714054
- LOC110714731 (probable disease resistance protein At4g27220)
- LOC110716147
- LOC110720931
- LOC110722558
- LOC110722668
- LOC110725171
- LOC110729570
- LOC110730454
- LOC110731310
- LOC110731563
- LOC110735049
- LOC110737126
- LOC110738211
- LOC110739966

MapMan bin: RNA biosynthesis > transcriptional regulation > WRKY transcription factor activity > transcription factor (WRKY)
Identifier: 15.5.22.1
Parent bin: RNA biosynthesis > transcriptional regulation > WRKY transcription factor activity
